A KEGG organism pathway
Organism: Caldichromatium japonicum (Prokaryotes > Bacteria > other Gammaproteobacteria > Caldichromatium)
The steps and any description are KEGG's general ones. This genome's genes are matched to them by orthology.

## Reactions
Acetyl-CoA <=> Acetoacetyl-CoA. 2 Acetyl-CoA <=> CoA + Acetoacetyl-CoA (R00238, EC 2.3.1.9). Catalysed by acetyl-CoA C-acetyltransferase: GWK36_02405.
Succinate <=> Fumarate. Quinone + Succinate <=> Hydroquinone + Fumarate (R02164, EC 1.3.5.1). Catalysed by succinate dehydrogenase flavoprotein subunit: sdhA (GWK36_09590); succinate dehydrogenase iron-sulfur subunit: GWK36_00600; succinate dehydrogenase cytochrome b subunit: sdhC (GWK36_09600); succinate dehydrogenase membrane anchor subunit: sdhD (GWK36_09595).
Pyruvate => (S)-2-Acetolactate. (S)-2-Acetolactate + CO2 <=> 2 Pyruvate (R00226, EC 2.2.1.6). Catalysed by acetolactate synthase I/II/III large subunit: ilvB (GWK36_12995), ilvB (GWK36_05690); acetolactate synthase I/III small subunit: ilvN (GWK36_05695).
Pyruvate => Acetyl-CoA. 2 Reduced ferredoxin + Acetyl-CoA + CO2 + 2 H+ <=> 2 Oxidized ferredoxin + Pyruvate + CoA (R01196, EC 1.2.7.1). Catalysed by pyruvate-ferredoxin/flavodoxin oxidoreductase: GWK36_11160, nifJ (GWK36_01245).
(R)-3-Hydroxybutanoyl-CoA <=> Acetoacetyl-CoA. (R)-3-Hydroxybutanoyl-CoA + NADP+ <=> Acetoacetyl-CoA + NADPH + H+ (R01977, EC 1.1.1.36). Catalysed by acetoacetyl-CoA reductase: phbB (GWK36_02420).
(R)-3-Hydroxybutanoyl-CoA <=> Poly-beta-hydroxybutyrate. n (R)-3-Hydroxybutanoyl-CoA <=> Poly-beta-hydroxybutyrate + n CoA (R04254, EC 2.3.1.304). Catalysed by poly[(R)-3-hydroxyalkanoate] polymerase subunit PhaC: GWK36_02395; poly[(R)-3-hydroxyalkanoate] polymerase subunit PhaE: phaE (GWK36_02400).

Name of this pathway: Butanoate metabolism - Caldichromatium japonicum
KEGG pathway cjap00650
Class: Metabolism > Carbohydrate metabolism
